MapMan bin: Carbohydrate metabolism > nucleotide sugar biosynthesis > GDP-D-mannose biosynthesis > GDP-D-mannose pyrophosphohydrolase (NUDT9)
Species: Actinidia chinensis
Database: MapMan bin assignment (PLAZA 5.0)
Identifier: 3.13.1.3
Parent bin: Carbohydrate metabolism > nucleotide sugar biosynthesis > GDP-D-mannose biosynthesis

Genes assigned to this bin (1):
- Actinidia20468
